# OGLUM01G44190 targets (part 7 of 7)

Organism: Oryza glumaepatula
Source: PlantRegMap
Method: promoter scan with the factor's binding motif, no further support

Genes with the motif in their promoter, continued:
OGLUM01G36990, OGLUM01G27420, OGLUM11G21040, OGLUM12G12300, OGLUM09G14240, OGLUM06G09860, OGLUM11G15520, OGLUM03G27800, OGLUM02G24470, OGLUM11G21680, OGLUM02G23120, OGLUM03G31020, OGLUM08G14670, OGLUM12G15350, OGLUM07G23270, OGLUM05G00300, OGLUM11G01280, OGLUM08G21430, OGLUM01G04070, OGLUM04G24920, OGLUM06G12250, OGLUM03G03010, OGLUM01G37170, OGLUM08G24960, OGLUM06G12070,
OGLUM07G01290, OGLUM05G06430, OGLUM02G03760, OGLUM03G36760, OGLUM03G12510, OGLUM03G26350, OGLUM01G12630, OGLUM05G06970, OGLUM05G10070, OGLUM05G23350, OGLUM05G17060, OGLUM07G04420, OGLUM03G41520, OGLUM03G06690, OGLUM08G08430, OGLUM06G04520, OGLUM02G04550, OGLUM02G11460, OGLUM05G27220, OGLUM12G21140, OGLUM09G11920, OGLUM04G03670, OGLUM06G22080, OGLUM01G05700, OGLUM08G22850,
OGLUM02G28750, OGLUM09G20070, OGLUM11G06480, OGLUM08G15520, OGLUM01G06640, OGLUM01G07090, OGLUM05G27140, OGLUM09G16060, OGLUM10G13930, OGLUM09G11820, OGLUM09G17720, OGLUM02G28670, OGLUM08G03730, OGLUM01G38360, OGLUM08G17710, OGLUM02G00470, OGLUM01G29860, OGLUM07G12850, OGLUM03G21410, OGLUM05G04170, OGLUM03G28730, OGLUM09G10370, OGLUM01G22700, OGLUM04G11790, OGLUM04G09370,
EPlOGLuG00000000613, OGLUM09G07220, OGLUM04G00900, EPlOGLuG00000000239, OGLUM02G08330, OGLUM07G05470, OGLUM06G20860, OGLUM02G21870, OGLUM05G03110, OGLUM01G43840, OGLUM03G26420, OGLUM02G09070, OGLUM09G05220, OGLUM09G15990, OGLUM05G03600, OGLUM03G03270, OGLUM12G18700, OGLUM06G18270, OGLUM08G11330, OGLUM01G25850, OGLUM05G21810, OGLUM06G08000, OGLUM01G43670, OGLUM08G15400, OGLUM12G05670,
OGLUM10G06270, OGLUM05G22980, OGLUM04G00760, OGLUM08G15570, OGLUM02G27040, OGLUM01G03460, OGLUM05G24300, OGLUM02G30610, OGLUM03G30970, OGLUM09G16890, OGLUM04G23160, OGLUM02G31350, OGLUM02G09230, OGLUM04G26360, OGLUM10G14590, OGLUM11G11220, OGLUM02G19290, OGLUM07G21170, OGLUM05G27060, EPlOGLuG00000000902, OGLUM07G12210, OGLUM04G19050, OGLUM03G07210, OGLUM06G18560, OGLUM05G20050,
OGLUM07G13290, OGLUM12G15800, OGLUM05G19690, OGLUM03G08490, EPlOGLuG00000001890, OGLUM02G19970, OGLUM03G38510, OGLUM01G09310, OGLUM07G01800, OGLUM06G01180, OGLUM10G18790, OGLUM12G02460, OGLUM06G09360, OGLUM12G11650, OGLUM01G10590, OGLUM10G09220, OGLUM10G19540, OGLUM02G18930, OGLUM11G17180, OGLUM05G03650, OGLUM07G09660, OGLUM08G04770, OGLUM03G14110, OGLUM08G19030, OGLUM09G11130,
OGLUM02G25940, OGLUM04G27930, OGLUM03G13760, OGLUM02G00930, OGLUM08G08100, OGLUM07G17890, OGLUM10G13870, OGLUM03G26980, OGLUM12G02010, OGLUM02G20090, OGLUM08G03430, OGLUM11G03410, OGLUM08G03280, OGLUM02G20140, OGLUM06G27450, OGLUM01G48870, OGLUM02G19520, OGLUM01G41910, OGLUM08G17190, OGLUM02G11340, OGLUM05G04230, OGLUM02G28500, OGLUM07G15330, OGLUM11G04670, OGLUM05G21430,
OGLUM03G30610, OGLUM02G24810, OGLUM03G09310, OGLUM03G25290, OGLUM05G20310, OGLUM11G17450, OGLUM02G20860, OGLUM04G08760, OGLUM05G17950, OGLUM09G02990, OGLUM03G21220, OGLUM10G07810, OGLUM11G14680, OGLUM05G27720, OGLUM05G18760, OGLUM06G23240, OGLUM03G05820, OGLUM03G34950, OGLUM03G38160, OGLUM02G38770, OGLUM02G28030, OGLUM01G40770, OGLUM05G10380, OGLUM02G23340, OGLUM09G17250,
OGLUM06G07530, OGLUM01G50170, OGLUM09G05030, EPlOGLuG00000002331, OGLUM12G03210, OGLUM08G00150, OGLUM06G14010, OGLUM08G01570, OGLUM06G17040, OGLUM10G01870, OGLUM12G07190, OGLUM12G17160, OGLUM03G23010, OGLUM07G10540, OGLUM11G21560, OGLUM01G39140, OGLUM07G04670, OGLUM04G18470, OGLUM02G20560, OGLUM08G23880, OGLUM03G13230, OGLUM04G00450, OGLUM02G38740, OGLUM07G14150, OGLUM04G07810,
OGLUM01G46450, OGLUM01G21090, OGLUM05G14860, OGLUM06G18530, OGLUM03G40110, OGLUM10G17960, OGLUM06G25490, OGLUM12G14400, OGLUM01G42100, OGLUM08G13910, OGLUM01G43180, OGLUM10G07510, OGLUM09G18480, OGLUM10G15500, OGLUM01G04050, OGLUM05G00990, OGLUM04G30570, OGLUM11G04190, OGLUM04G15160, OGLUM11G11010, OGLUM02G35690, OGLUM07G21850, OGLUM05G14510, OGLUM02G00310, OGLUM08G22680,
OGLUM07G03100, OGLUM12G06600, OGLUM09G11410, OGLUM06G25280, OGLUM08G19470, OGLUM04G22240, OGLUM02G38430, OGLUM07G02440, EPlOGLuG00000000632, OGLUM10G06470, OGLUM10G07600, OGLUM04G12060, OGLUM03G32880, OGLUM12G00550, OGLUM09G15570, OGLUM03G04430, OGLUM03G32020, OGLUM11G01430, OGLUM01G32010, OGLUM05G13410, OGLUM01G28780, OGLUM08G02720, OGLUM11G22910, OGLUM01G22380, OGLUM06G23230,
OGLUM08G20890, OGLUM03G30380, OGLUM01G40200, OGLUM11G22060, OGLUM12G05400, OGLUM11G20410, OGLUM08G17650, OGLUM04G02090, OGLUM07G22810, OGLUM10G13920, OGLUM03G24920, OGLUM01G27800, OGLUM01G06660, OGLUM10G10500, OGLUM06G12770, OGLUM12G07440, OGLUM09G15900, OGLUM01G24560, OGLUM07G09040, OGLUM02G24940, OGLUM11G20130, OGLUM01G09590, OGLUM02G23690, OGLUM04G29340, OGLUM05G21300,
OGLUM08G05860, OGLUM04G01410, OGLUM09G10190, OGLUM07G09500, OGLUM03G30630, OGLUM01G17900, OGLUM11G15400, OGLUM02G07590, OGLUM11G08100, OGLUM05G20950, OGLUM03G03560, OGLUM11G02070, OGLUM03G36780, OGLUM09G18120, OGLUM08G05560, OGLUM07G13570, OGLUM11G08010, OGLUM03G35240, OGLUM08G00570, OGLUM09G15690, OGLUM05G02580, OGLUM04G17970, OGLUM03G04890, OGLUM02G07610, OGLUM06G05610,
OGLUM04G24370, OGLUM01G11290, OGLUM03G32850, OGLUM12G05770, OGLUM02G39630, OGLUM04G14910, OGLUM03G19750, OGLUM04G13670, OGLUM07G01030, OGLUM01G36860, OGLUM01G04270, OGLUM10G07950, OGLUM01G14970, OGLUM02G37240, OGLUM01G37350, OGLUM09G13970, OGLUM03G37660, OGLUM01G07470, OGLUM12G11580, OGLUM02G25900, OGLUM03G33120, OGLUM06G04100, OGLUM02G16330, OGLUM03G32030, OGLUM12G04760,
OGLUM03G06900, OGLUM07G00380, OGLUM07G22480, OGLUM06G05000, OGLUM07G17200, OGLUM08G20840, OGLUM07G00850, OGLUM03G29970, OGLUM05G21340, OGLUM05G20060, OGLUM11G02920, OGLUM12G19450, OGLUM12G02760, OGLUM12G15680, OGLUM04G30610, OGLUM11G13770, OGLUM03G25910, OGLUM04G24620, OGLUM08G09590, OGLUM08G06760, OGLUM07G20560, OGLUM09G10100, OGLUM01G14030, OGLUM05G09330, OGLUM09G16960,
OGLUM12G08020, OGLUM09G07930, OGLUM11G13830, OGLUM05G10390, OGLUM01G46720, OGLUM02G34480, OGLUM03G27920, OGLUM06G23410, OGLUM11G15950, OGLUM10G00470, OGLUM12G18170, OGLUM12G14250, OGLUM10G08400, OGLUM11G10590, OGLUM03G19210, OGLUM04G00090, OGLUM10G14200, OGLUM05G07630, OGLUM01G06470, OGLUM07G05130, OGLUM03G02780, OGLUM07G19260, OGLUM02G28580, OGLUM07G25310, OGLUM01G03360,
OGLUM10G04220, OGLUM10G18730, OGLUM02G01080, OGLUM04G12090, OGLUM09G20210, OGLUM04G17750, OGLUM02G32520, OGLUM03G38840, OGLUM05G06790, OGLUM11G02570, OGLUM05G22790, OGLUM07G02100, OGLUM06G14050, OGLUM11G21740, OGLUM01G16200, OGLUM10G10870, OGLUM08G18290, OGLUM06G05440, OGLUM04G15710, OGLUM05G15590, OGLUM12G17040, OGLUM06G21410, OGLUM01G40270, OGLUM06G22910, OGLUM06G24210,
OGLUM01G10180, OGLUM11G08040, OGLUM10G05080, OGLUM07G10470, OGLUM01G49750, OGLUM04G14230, OGLUM01G30580, OGLUM07G14050, OGLUM05G17610, OGLUM07G10550, OGLUM12G12210, OGLUM04G16200, OGLUM06G13720, EPlOGLuG00000002755, OGLUM01G04870, OGLUM05G02100, OGLUM02G29640, EPlOGLuG00000002343, OGLUM03G27230, OGLUM05G11560, OGLUM08G14720, OGLUM05G23670, OGLUM05G28520, OGLUM04G11200, OGLUM09G12330,
EPlOGLuG00000000486, OGLUM05G21390, OGLUM01G15130, OGLUM07G12110, OGLUM03G07030, OGLUM03G36490, OGLUM03G01900, OGLUM08G07770, OGLUM01G17530, OGLUM03G30010, OGLUM02G02000, OGLUM02G01740, OGLUM05G00180, OGLUM11G10910, OGLUM08G24860, OGLUM07G14130, OGLUM08G16020, OGLUM01G18430, OGLUM12G15790, OGLUM09G04990, OGLUM10G10710, OGLUM07G01380, OGLUM01G22140, OGLUM11G12920, OGLUM04G04210,
OGLUM04G24040, OGLUM03G41730, OGLUM05G10600, OGLUM03G13770, OGLUM01G14790, OGLUM04G06610, OGLUM12G05890, OGLUM09G08940, OGLUM04G07390, OGLUM07G23650, OGLUM01G10530, OGLUM02G16320, OGLUM07G14390, OGLUM11G09770, OGLUM08G11590, OGLUM04G10570, EPlOGLuG00000000579, OGLUM02G36380, OGLUM06G09110, OGLUM02G03920, OGLUM10G00620, OGLUM12G16990, OGLUM01G40010, OGLUM02G29010, OGLUM06G24670,
OGLUM07G17670, OGLUM03G33710, OGLUM11G15130, OGLUM08G01680, OGLUM08G15300, OGLUM06G11030, OGLUM10G00260, OGLUM02G02730, OGLUM08G04380, OGLUM08G16740, OGLUM05G21890, OGLUM08G01990, OGLUM03G02670, OGLUM08G23790, OGLUM06G24830, OGLUM02G21990, OGLUM05G25920, OGLUM03G19410, OGLUM09G20680, OGLUM11G14340, OGLUM04G20870, OGLUM12G07450, OGLUM06G10940, OGLUM11G16900, EPlOGLuG00000000263,
OGLUM04G24000, OGLUM06G01600, OGLUM02G23040, OGLUM06G03620, EPlOGLuG00000000266, OGLUM06G03380, OGLUM11G15330, OGLUM06G18350, OGLUM01G10230, OGLUM01G41390, OGLUM04G23150, OGLUM01G45600, OGLUM03G41560, OGLUM01G37390, OGLUM10G13520, OGLUM11G22960, OGLUM03G05530, OGLUM03G21390, OGLUM01G16800, OGLUM04G24950, OGLUM09G10710, OGLUM02G03020, OGLUM03G01690, OGLUM01G04500, OGLUM06G05060,
OGLUM02G36070, OGLUM07G16300, OGLUM07G21250, OGLUM04G08030, OGLUM03G40990, OGLUM03G04130, OGLUM04G06170, OGLUM04G08140, OGLUM03G18690, OGLUM03G24210, OGLUM06G08210, OGLUM01G48130, OGLUM03G40540, OGLUM05G12700, OGLUM08G09970, OGLUM04G08660, OGLUM11G22360, OGLUM03G41500, OGLUM10G02620, OGLUM01G08880, OGLUM10G15980, OGLUM12G14900, OGLUM08G02850, OGLUM07G16860, OGLUM02G09830,
OGLUM10G02540, OGLUM04G00770, OGLUM04G16550, OGLUM02G13530, OGLUM01G03770, OGLUM01G19170, OGLUM10G02290, OGLUM09G10970, OGLUM01G22110, OGLUM09G01040, OGLUM06G05170, OGLUM06G24610, OGLUM02G14380, OGLUM06G09890, OGLUM07G09090, OGLUM06G14160, OGLUM12G17800, OGLUM08G16700, OGLUM09G00240, OGLUM03G13860, OGLUM07G04830, EPlOGLuG00000000474, OGLUM11G12570, OGLUM06G04590, OGLUM03G22110,
OGLUM10G01900, OGLUM02G15090, OGLUM08G18010, OGLUM02G36980, OGLUM06G28840, OGLUM12G04970, OGLUM09G09230, OGLUM02G05410, OGLUM11G08200, OGLUM04G30780, OGLUM02G37540, OGLUM02G08160, OGLUM07G23610, OGLUM08G11660, OGLUM09G16550, OGLUM02G12920, OGLUM07G11940, OGLUM05G29030, OGLUM03G30400, OGLUM01G44590, OGLUM09G06280, OGLUM02G29890, OGLUM04G17630, OGLUM01G33330, OGLUM07G24740,
OGLUM01G42790, OGLUM05G21490, OGLUM04G12850, OGLUM01G01760, OGLUM09G18110, OGLUM12G07730, OGLUM02G01800, OGLUM12G04300, OGLUM06G02400, OGLUM02G02540, OGLUM11G13800, OGLUM06G19340, OGLUM10G19390, OGLUM07G26120, OGLUM01G24720, OGLUM02G33430, OGLUM09G20450, OGLUM01G09210, OGLUM01G34870, OGLUM03G15400, OGLUM07G12910, OGLUM01G24810, OGLUM03G20410, OGLUM04G10700, OGLUM06G27120,
OGLUM01G23400, OGLUM07G02380, OGLUM05G11460, OGLUM07G25050, OGLUM04G03880, EPlOGLuG00000003044, OGLUM03G38530, OGLUM05G27160, OGLUM11G03380, EPlOGLuG00000000651, OGLUM08G24930, OGLUM07G11870, OGLUM07G14590, OGLUM07G18540, OGLUM01G40760, OGLUM02G00740, OGLUM01G46320, OGLUM05G05890, OGLUM09G15600, OGLUM01G40950, OGLUM01G25470, OGLUM06G16960, OGLUM03G27900, OGLUM08G20330, OGLUM10G18100,
OGLUM08G21360, OGLUM01G16540, OGLUM04G06060, OGLUM05G18970, OGLUM03G30840, OGLUM06G12670, OGLUM03G19050, OGLUM02G35260, OGLUM08G24730, OGLUM02G28450, OGLUM12G08040, OGLUM05G29150, OGLUM11G21450, OGLUM01G45540, OGLUM06G28160, OGLUM10G18280, OGLUM05G05970, OGLUM02G05630, OGLUM08G02710, OGLUM05G08490, OGLUM03G19610, OGLUM03G10710, OGLUM04G20440, OGLUM03G20000, OGLUM01G26370,
OGLUM01G10050, OGLUM10G15410, OGLUM10G02440, OGLUM06G17270, OGLUM01G23060, OGLUM07G23100, OGLUM01G08150, OGLUM04G21970, OGLUM01G28440, OGLUM09G15350, OGLUM11G00580, OGLUM01G02310, OGLUM10G12100, OGLUM01G13990, OGLUM07G21760, OGLUM07G10630, OGLUM12G00450, OGLUM04G21780, OGLUM04G04680, OGLUM01G16340, OGLUM01G38110, OGLUM03G30310, OGLUM03G05020, OGLUM06G07290, OGLUM03G13380,
OGLUM04G18500, OGLUM01G25480, OGLUM07G09820, OGLUM12G14990, OGLUM07G04750, OGLUM09G00570, OGLUM05G06820, OGLUM07G19770, EPlOGLuG00000000312, OGLUM04G06830, OGLUM01G07420, OGLUM09G03100, EPlOGLuG00000002313, OGLUM09G00710, OGLUM08G15070, OGLUM03G03970, OGLUM09G12640, OGLUM03G04760, OGLUM09G09190, OGLUM04G06810, OGLUM03G07170, OGLUM06G27840, OGLUM03G07420, OGLUM10G14870, OGLUM01G30620,
OGLUM10G00010, OGLUM11G04110, OGLUM01G30250, OGLUM02G07800, OGLUM12G12560, OGLUM03G12350, OGLUM01G41500, OGLUM08G05840, OGLUM06G09660, OGLUM10G13580, OGLUM02G00680, OGLUM06G05740, OGLUM03G07890, OGLUM03G28660, OGLUM05G26370, OGLUM04G12430, OGLUM10G16580, OGLUM07G17830, OGLUM11G22990, OGLUM08G22630, OGLUM05G10020, OGLUM10G00780, OGLUM03G00920, OGLUM03G37310, OGLUM08G14010,
OGLUM01G16990, OGLUM01G00760, OGLUM04G27440, OGLUM02G05230, OGLUM01G38460, OGLUM07G03720, OGLUM04G24150, OGLUM04G12300, OGLUM12G21050, EPlOGLuG00000003427, OGLUM11G01880, OGLUM10G03200, OGLUM12G06590, OGLUM11G03480, OGLUM03G35520, OGLUM08G21170, OGLUM06G03880, OGLUM09G11730, OGLUM01G36650, OGLUM03G24690, OGLUM05G03150, OGLUM02G29530, OGLUM01G46310, OGLUM03G00880, OGLUM08G03140,
OGLUM04G24520, OGLUM05G15730, OGLUM01G41140, OGLUM06G02530, OGLUM12G08460, OGLUM01G23160, EPlOGLuG00000000497, OGLUM10G09350, OGLUM09G17510, OGLUM12G13880, OGLUM02G14250, OGLUM02G13240, OGLUM02G27970, OGLUM01G39850, OGLUM04G05050, OGLUM06G23180, OGLUM11G03150, OGLUM11G08110, OGLUM02G28420, OGLUM10G12420, OGLUM04G28710, OGLUM01G49930, OGLUM01G19430, OGLUM12G09370, OGLUM02G12760,
OGLUM07G18700, OGLUM08G18660, OGLUM08G11360, OGLUM01G24660, OGLUM08G20490, OGLUM08G22160, OGLUM08G12760, EPlOGLuG00000002421, OGLUM04G23510, OGLUM03G39050, OGLUM03G17980, OGLUM05G17310, OGLUM03G05170, OGLUM05G22250, OGLUM03G05580, OGLUM01G13220, OGLUM11G07350, OGLUM01G26180, OGLUM07G08130, OGLUM01G44680, OGLUM03G24570, OGLUM11G19900, OGLUM02G05660, OGLUM09G11470, OGLUM02G39350,
OGLUM04G17930, OGLUM09G05780, OGLUM05G20280, OGLUM01G37080, OGLUM06G13820, OGLUM01G01610, OGLUM05G19540, OGLUM06G12450, OGLUM02G37370, OGLUM03G24880, OGLUM12G19880, OGLUM10G12410, OGLUM05G20720, OGLUM11G14490, OGLUM03G08080, OGLUM07G20910, OGLUM11G19530, OGLUM01G14900, OGLUM04G28320, OGLUM03G01720, OGLUM07G09110, OGLUM05G12570, OGLUM11G00500, OGLUM02G23540, OGLUM01G10270,
OGLUM04G27120, OGLUM12G10540, OGLUM01G30700, OGLUM01G18650, OGLUM04G06380, OGLUM04G27510, OGLUM10G05160, OGLUM07G22800, OGLUM04G22950, OGLUM01G02460, OGLUM07G14520, OGLUM06G18950, OGLUM05G06890, OGLUM03G22540, OGLUM12G12600, OGLUM01G28870, OGLUM03G30800, OGLUM02G13500, OGLUM08G18510, OGLUM12G14050, OGLUM11G12090, OGLUM02G02580, OGLUM09G15960, OGLUM04G09290, OGLUM12G20520,
OGLUM02G06910, OGLUM03G13800, OGLUM06G05830, OGLUM06G08540, OGLUM01G42620, OGLUM08G22130, OGLUM03G33530, OGLUM03G07840, OGLUM01G20840, EPlOGLuG00000001067, OGLUM08G13890, OGLUM03G22870, OGLUM04G07140, OGLUM02G34210, OGLUM07G24510, OGLUM04G13020, OGLUM06G21170, OGLUM02G30660, OGLUM05G27030, OGLUM07G19200, OGLUM04G24760, OGLUM03G33510, OGLUM06G18960, OGLUM10G11060, OGLUM04G05780,
OGLUM04G03640, OGLUM10G09060, OGLUM07G05560, OGLUM07G16390, OGLUM11G13220, OGLUM12G17910, OGLUM06G27410, OGLUM08G05020, OGLUM10G00440, OGLUM03G20730, OGLUM10G09770, OGLUM08G01470, OGLUM10G17120, OGLUM09G16000, OGLUM02G08050, OGLUM03G24840, OGLUM11G12420, OGLUM02G19980, OGLUM03G12300, OGLUM01G06830, OGLUM11G12960, OGLUM08G06160, OGLUM01G41080, OGLUM03G36560, OGLUM01G40870,
OGLUM01G17500, OGLUM07G05110, OGLUM01G11360, OGLUM01G29440, OGLUM01G28370, OGLUM05G04580, OGLUM05G10190, OGLUM03G04990, OGLUM11G14290, OGLUM08G03650, OGLUM06G21920, OGLUM05G26090, OGLUM01G32770, OGLUM01G30920, OGLUM04G25850, OGLUM12G20060, OGLUM04G14760, OGLUM07G02660, OGLUM09G09650, OGLUM06G01990, OGLUM01G24840, OGLUM01G09850, OGLUM02G11350, OGLUM12G15090, OGLUM10G08320,
OGLUM11G19600, OGLUM06G23120, OGLUM03G24480, OGLUM02G39690, OGLUM01G41170, OGLUM07G20480, OGLUM05G01650, OGLUM03G13820, OGLUM06G26630, OGLUM01G01800, OGLUM05G19860, OGLUM01G26240, OGLUM01G04370, OGLUM05G14160, OGLUM03G39880, OGLUM10G17470, OGLUM09G14470, OGLUM11G16940, OGLUM09G08180, OGLUM03G28710, OGLUM01G07080, OGLUM02G02770, OGLUM05G26630, OGLUM04G20490, OGLUM01G15330,
OGLUM09G00290, OGLUM01G05020, OGLUM12G06620, OGLUM02G31300, OGLUM12G04100, OGLUM08G20920, OGLUM08G22810, OGLUM07G04510, OGLUM12G04850, OGLUM08G17500, OGLUM03G23040, OGLUM02G06070, OGLUM05G04190, OGLUM12G15130, OGLUM04G13410, OGLUM09G12300, OGLUM08G24700, OGLUM08G02900, OGLUM04G06680, OGLUM11G00760, OGLUM09G10490, OGLUM06G13980, OGLUM11G03960, OGLUM03G23760, OGLUM12G01330,
OGLUM12G20650, OGLUM02G16520, OGLUM06G12720, EPlOGLuG00000000452, OGLUM02G37710, OGLUM05G15940, EPlOGLuG00000002626, OGLUM06G11460, OGLUM05G21650, OGLUM06G00810, OGLUM01G33340, OGLUM09G08500, OGLUM06G22320, OGLUM03G33310, EPlOGLuG00000000659, OGLUM04G25800, OGLUM10G14340, OGLUM06G22060, OGLUM05G08520, OGLUM11G20380, OGLUM06G12920, OGLUM02G33730, EPlOGLuG00000000423, OGLUM11G05490, OGLUM05G24530,
OGLUM06G06620, OGLUM07G18550, OGLUM10G15570, OGLUM11G03900, OGLUM04G23290, OGLUM02G29520, OGLUM01G49570, EPlOGLuG00000000245, OGLUM09G03870, OGLUM11G06980, OGLUM05G18500, OGLUM06G15440, OGLUM08G05310, OGLUM01G13360, OGLUM01G21700, OGLUM03G30790, OGLUM05G08740, OGLUM03G18000, OGLUM05G27600, OGLUM05G23420, OGLUM02G09790, OGLUM01G42980, OGLUM03G40980, OGLUM03G12790, OGLUM02G34620,
OGLUM11G13010, OGLUM01G07010, OGLUM03G28070, OGLUM10G01840, OGLUM03G32980, OGLUM08G22920, OGLUM07G18980, OGLUM03G16100, OGLUM02G27230, OGLUM05G05290, OGLUM10G15910, OGLUM01G04730, EPlOGLuG00000000236, OGLUM06G24660, OGLUM01G45680, OGLUM01G04020, OGLUM07G07560, OGLUM07G19580, OGLUM01G43760, OGLUM01G29300, OGLUM09G12650, OGLUM06G07510, OGLUM01G46970, OGLUM04G21330, OGLUM12G07900,
OGLUM02G12990, OGLUM01G16640, OGLUM07G08070, OGLUM10G19110, OGLUM05G22770, OGLUM09G16980, OGLUM03G31520, OGLUM02G04580, EPlOGLuG00000000712, OGLUM03G34560, OGLUM06G09510, OGLUM07G01540, OGLUM11G15640, OGLUM06G28680, OGLUM09G20600, OGLUM01G19640, OGLUM05G29690, OGLUM12G04370, OGLUM08G17350, OGLUM01G11620, OGLUM05G29640, OGLUM04G19840, OGLUM11G11660, OGLUM12G17630, OGLUM08G19990,
OGLUM07G19470, OGLUM11G14640, EPlOGLuG00000003408, OGLUM06G27980, OGLUM11G08320, OGLUM03G02900, OGLUM01G22450, OGLUM05G25660, OGLUM02G17350, OGLUM09G07920, OGLUM04G14450, OGLUM10G07000, OGLUM12G07980, OGLUM03G30590, OGLUM04G18150, OGLUM05G06270, OGLUM07G22010, OGLUM09G17730, EPlOGLuG00000003522, EPlOGLuG00000001572, OGLUM01G02970, OGLUM04G25680, OGLUM12G14000, OGLUM06G22360, OGLUM09G11530,
OGLUM11G01410, OGLUM04G03970, OGLUM12G06900, OGLUM06G07150, OGLUM12G20610, OGLUM01G10280, OGLUM02G22150, OGLUM12G19670, OGLUM04G23260, OGLUM10G17740, OGLUM04G25410, OGLUM01G42900, OGLUM01G38490, OGLUM03G12990, OGLUM03G08960, OGLUM08G10870, OGLUM08G23420, OGLUM06G11860, OGLUM06G12890, OGLUM03G38110, OGLUM12G10350, OGLUM05G20040, OGLUM07G06230, OGLUM04G21880, OGLUM09G15750,
OGLUM02G08910, OGLUM04G14750, OGLUM02G39390, OGLUM03G37200, OGLUM03G33450, OGLUM10G19680, OGLUM01G17200, OGLUM04G10400, EPlOGLuG00000000464, OGLUM03G34380, OGLUM08G01760, OGLUM12G06690, OGLUM04G23710, EPlOGLuG00000000033, OGLUM10G18460, OGLUM03G12550, OGLUM03G01160, OGLUM04G17680, OGLUM02G25600, OGLUM08G21300, OGLUM12G02070, OGLUM06G03640, OGLUM06G15880, OGLUM03G18550, OGLUM01G05220,
OGLUM12G13670, OGLUM10G17640, OGLUM04G03460, OGLUM01G08920, OGLUM06G26940, OGLUM05G20420, OGLUM04G16090, OGLUM05G00760, OGLUM07G23430, OGLUM02G18110, OGLUM09G09810, OGLUM04G22070, OGLUM07G11810, OGLUM04G26690, OGLUM06G11220, OGLUM04G27040, OGLUM04G16270, OGLUM12G10900, OGLUM12G05520, OGLUM04G24090, OGLUM08G21820, OGLUM09G20860, OGLUM03G29450, OGLUM07G03030, OGLUM01G18240,
OGLUM11G14150, OGLUM06G28930, OGLUM01G44910, OGLUM03G09960, OGLUM09G18370, OGLUM01G23650, OGLUM05G26760, OGLUM03G40260, OGLUM05G18620, OGLUM02G24310, OGLUM08G16330, OGLUM11G02880, OGLUM03G38670, OGLUM07G22210, OGLUM07G04630, OGLUM01G21470, OGLUM01G00440, OGLUM06G22800, OGLUM02G02400, OGLUM12G13560, OGLUM03G00360, OGLUM09G20750, OGLUM03G36530, OGLUM05G20440, OGLUM06G11280,
OGLUM03G04220, OGLUM07G14830, OGLUM11G13230, OGLUM04G13350, OGLUM01G29560, OGLUM08G20410, OGLUM10G08740, OGLUM10G00820, OGLUM03G34890, OGLUM08G13010, OGLUM02G12090, OGLUM02G31530, OGLUM10G17730, OGLUM05G08970, OGLUM06G22260, OGLUM09G13730, OGLUM02G11880, OGLUM01G40520, OGLUM09G10840, OGLUM07G01360, OGLUM03G13460, OGLUM03G26390, OGLUM10G06510, OGLUM08G04620, OGLUM01G04850,
OGLUM01G41050, OGLUM08G09380, OGLUM04G04710, OGLUM02G36590, OGLUM02G37910, OGLUM01G32220, OGLUM06G14060, OGLUM05G25280, OGLUM09G08810, OGLUM06G20970, OGLUM02G37700, OGLUM03G17730, OGLUM07G02670, OGLUM12G18550, OGLUM05G16710, OGLUM06G24340, OGLUM05G06990, OGLUM02G18440, OGLUM12G09810, OGLUM05G22860, OGLUM11G00010, OGLUM02G38130, OGLUM07G03500, EPlOGLuG00000000538, OGLUM06G28420,
OGLUM10G14190, OGLUM03G18570, OGLUM07G12280, OGLUM03G40470, OGLUM11G17060, OGLUM10G15800, OGLUM07G13810, OGLUM08G07280, OGLUM01G44730, OGLUM05G01110, OGLUM01G35490, OGLUM10G10770, OGLUM01G05060, OGLUM09G11810, OGLUM03G24040, OGLUM07G10260, OGLUM10G07980, OGLUM07G24400, OGLUM03G02450, OGLUM05G01840, OGLUM03G17140, OGLUM05G22130, OGLUM03G31790, OGLUM09G01030, OGLUM06G00190,
OGLUM02G03500, OGLUM02G20760, OGLUM11G04870, OGLUM07G06550, OGLUM09G16320, OGLUM01G21610, EPlOGLuG00000001952, OGLUM04G16750, OGLUM05G13010, OGLUM08G00040, OGLUM06G27720, OGLUM03G25680, OGLUM02G34690, OGLUM03G34030, OGLUM07G06670, OGLUM08G23060, OGLUM12G17070, OGLUM02G00010, OGLUM06G03510, OGLUM12G03810, OGLUM12G19590, OGLUM08G16470, OGLUM06G18310, OGLUM09G02010, OGLUM08G06440,
OGLUM06G03750, OGLUM11G15970, OGLUM10G01440, OGLUM09G12630, OGLUM02G36610, OGLUM08G18720, OGLUM01G47560, OGLUM02G28060, OGLUM06G12280, OGLUM04G30130, OGLUM06G08270, OGLUM03G28040, EPlOGLuG00000002208, OGLUM01G23800, OGLUM03G23530, OGLUM12G06870, OGLUM01G25330, OGLUM03G13720, OGLUM05G06850, OGLUM09G11850, OGLUM07G10620, OGLUM05G25850, OGLUM01G49230, OGLUM02G39010, OGLUM03G20100,
OGLUM02G13620, OGLUM07G07580, OGLUM12G14720, EPlOGLuG00000000244, EPlOGLuG00000001181, OGLUM04G17320, OGLUM05G01850, OGLUM03G14870, OGLUM01G39340, OGLUM06G01430, OGLUM08G08130, OGLUM02G19110, OGLUM06G11190, OGLUM02G16190, OGLUM12G10590, OGLUM01G22710, OGLUM03G36240, OGLUM05G02020, OGLUM06G20940, OGLUM09G08210, EPlOGLuG00000000241, OGLUM10G03740, OGLUM12G13570, OGLUM02G05810, OGLUM01G48490,
OGLUM01G17160, OGLUM03G28160, OGLUM06G28990, OGLUM06G28590, OGLUM02G20480, OGLUM01G39120, OGLUM06G03020, OGLUM02G23110, OGLUM03G29140, EPlOGLuG00000002873, OGLUM01G17340, OGLUM11G22840, OGLUM01G28940, OGLUM02G00500, OGLUM05G00720, OGLUM01G14230, OGLUM02G18030, OGLUM10G00510, OGLUM01G12520, OGLUM02G35070, OGLUM08G19530, OGLUM08G04750, OGLUM10G00960, OGLUM01G45270, OGLUM07G05080,
OGLUM09G10910, OGLUM04G01830, OGLUM03G19170, OGLUM07G02450, OGLUM01G19830, OGLUM12G05800, OGLUM01G01250, OGLUM10G01820, OGLUM01G08560, OGLUM07G05590, OGLUM02G24540, OGLUM02G20010, OGLUM03G17820, OGLUM11G05390, OGLUM06G07960, OGLUM06G28140, OGLUM06G23780, OGLUM01G40310, OGLUM07G05750, OGLUM01G31910, OGLUM12G15200, OGLUM04G21320, OGLUM04G24640, OGLUM11G09090, OGLUM01G22970,
OGLUM02G20070, OGLUM02G23620, OGLUM04G16330, OGLUM05G15430, OGLUM02G20530, OGLUM10G11880, EPlOGLuG00000000278, OGLUM05G18350, OGLUM01G01940, OGLUM01G31680, OGLUM04G19380, OGLUM11G15960, OGLUM11G00590, OGLUM08G11790, OGLUM05G13450, OGLUM07G09750, OGLUM03G23310, OGLUM03G05950, OGLUM01G24910, OGLUM04G24440, OGLUM03G26920, OGLUM06G14210, OGLUM11G20030, OGLUM08G20350, OGLUM02G31280,
OGLUM10G16200, OGLUM08G24810, OGLUM03G09690, OGLUM01G46630, OGLUM03G07450, OGLUM07G02170, OGLUM02G28870, OGLUM05G15700, OGLUM09G19080, OGLUM03G14700, OGLUM06G28870, EPlOGLuG00000003514, OGLUM01G36110, OGLUM10G03700, OGLUM06G23370, OGLUM10G12200, OGLUM10G01080, OGLUM11G17650, OGLUM10G18750, OGLUM04G28700, OGLUM04G00580, OGLUM03G20840, OGLUM04G02020, OGLUM11G17260, OGLUM11G10510,
OGLUM06G06580, OGLUM12G18390, OGLUM08G02160, OGLUM11G09390, OGLUM03G04470, OGLUM01G08210, OGLUM11G16570, OGLUM10G17650, OGLUM08G21150, OGLUM01G40940, OGLUM05G20140, OGLUM09G11340, OGLUM02G15590, OGLUM04G03960, OGLUM05G19110, OGLUM02G37750, OGLUM03G19040, OGLUM11G18350, OGLUM02G26740, OGLUM01G44530, OGLUM06G18690, OGLUM06G13940, OGLUM01G36140, OGLUM06G27070, OGLUM01G15790,
OGLUM01G11860, OGLUM10G02980, OGLUM03G32680, OGLUM05G21290, OGLUM07G08160, OGLUM02G34650, EPlOGLuG00000003563, OGLUM11G14420, OGLUM08G01670, OGLUM12G09230, OGLUM06G24250, OGLUM09G09270, OGLUM12G02060, OGLUM10G12140, OGLUM10G11170, OGLUM02G01240, OGLUM02G29100, OGLUM03G30820, OGLUM05G19760, OGLUM06G27470, OGLUM01G16590, OGLUM02G01450, OGLUM06G18240, OGLUM11G02670, OGLUM08G18030,
OGLUM02G32460, OGLUM04G23890, OGLUM04G30600, OGLUM07G27060, OGLUM12G10220, OGLUM05G24260, OGLUM06G15560, OGLUM02G39520, OGLUM05G09110, OGLUM09G17530, EPlOGLuG00000000288, OGLUM06G22480, OGLUM12G10470, OGLUM04G30800, OGLUM05G28460, EPlOGLuG00000002315, OGLUM07G24380, OGLUM02G38220, OGLUM05G01290, OGLUM08G02860, OGLUM03G01930, OGLUM06G02910, OGLUM10G18620, OGLUM02G17700, OGLUM11G19030,
OGLUM12G20460, OGLUM12G03730, OGLUM02G36580, OGLUM08G07260, OGLUM12G19440, OGLUM04G20340, EPlOGLuG00000002622, OGLUM08G12540, OGLUM03G02220, OGLUM02G37760, OGLUM07G21790, OGLUM03G32530, OGLUM02G08340, OGLUM01G40960, OGLUM04G20050, OGLUM05G25010, OGLUM10G17200, OGLUM04G14500, OGLUM11G07810, OGLUM04G10900, OGLUM10G14520, OGLUM03G01000, OGLUM07G22340, OGLUM11G10460, OGLUM10G05390,
OGLUM03G29490, OGLUM11G15600, OGLUM12G18340, OGLUM06G10270, OGLUM12G17280, OGLUM07G04260, OGLUM04G07530, OGLUM05G00420, OGLUM06G04920, OGLUM07G19210, OGLUM05G21090, OGLUM01G27820, OGLUM02G33770, OGLUM04G16170, OGLUM02G30340, OGLUM12G04110, OGLUM02G11900, OGLUM01G00300, OGLUM05G03990, OGLUM06G16170, OGLUM03G32760, OGLUM02G38680, OGLUM11G15680, OGLUM01G22510, OGLUM07G07860,
OGLUM10G05330, OGLUM12G15660, OGLUM07G08230, OGLUM01G12500, OGLUM10G02630, OGLUM11G20350, OGLUM09G07470, OGLUM07G03210, OGLUM08G00210, EPlOGLuG00000002714, OGLUM11G21650, OGLUM03G16350, OGLUM02G20320, OGLUM01G44040, OGLUM04G21430, OGLUM12G15080, OGLUM11G09710, OGLUM07G17740, OGLUM06G19280, OGLUM01G23200, OGLUM06G14990, OGLUM05G03250, OGLUM02G23390, EPlOGLuG00000000089, OGLUM05G16000,
OGLUM02G31610, OGLUM04G11810, OGLUM01G10010, OGLUM03G34840, OGLUM02G22980, OGLUM07G21820, OGLUM06G25310, OGLUM07G07640, OGLUM08G12420, OGLUM08G02560, OGLUM01G02900, OGLUM03G41510, OGLUM07G10490, OGLUM05G28570, OGLUM01G46390, OGLUM08G19260, OGLUM11G10430, OGLUM01G13870, OGLUM06G25070, OGLUM03G02990, OGLUM04G14350, OGLUM04G21660, OGLUM05G23370, OGLUM02G12630, OGLUM06G01770,
OGLUM04G16540, OGLUM04G21710, OGLUM06G14260, OGLUM01G35920, OGLUM02G16880, OGLUM04G22100, OGLUM11G18950, OGLUM09G00880, OGLUM02G26300, OGLUM11G17090, OGLUM06G26020, OGLUM06G28860, OGLUM04G12260, OGLUM02G17640, OGLUM01G35270, OGLUM10G09040, OGLUM07G26430, OGLUM04G01760, OGLUM03G31780, OGLUM10G00080, OGLUM10G16190, OGLUM01G26580, OGLUM09G18290, OGLUM08G25410, OGLUM06G08160,
OGLUM11G03930, OGLUM07G22890, OGLUM02G10070, OGLUM01G26960, OGLUM02G19040, OGLUM05G05450, OGLUM07G15100, OGLUM11G05070, OGLUM04G18870, OGLUM06G24180, OGLUM06G04800, OGLUM05G06780, OGLUM04G13840, OGLUM07G25630, OGLUM10G09020, OGLUM10G11120, OGLUM03G23030, OGLUM07G18800, OGLUM03G08330, OGLUM04G09100, OGLUM01G32080, OGLUM01G35250, OGLUM01G30600, OGLUM05G04280, OGLUM03G27290,
OGLUM09G06880, OGLUM11G02440, OGLUM03G26780, OGLUM06G27920, OGLUM09G09460, OGLUM07G20760, OGLUM01G31160, OGLUM04G21810, OGLUM06G19730, OGLUM08G19270, OGLUM10G16720, OGLUM08G19130, OGLUM08G04550, OGLUM06G16980, OGLUM10G07050, OGLUM08G00440, OGLUM06G03370, OGLUM01G41410, OGLUM06G15250, OGLUM07G17490, OGLUM01G29320, OGLUM01G28240, OGLUM10G09360, OGLUM05G21970, OGLUM03G09930,
OGLUM05G04150, OGLUM08G18810, OGLUM06G14080, OGLUM05G29200, OGLUM03G00540, OGLUM04G18330, OGLUM03G34320, OGLUM11G14130, OGLUM12G16430, OGLUM05G24910, OGLUM12G14300, OGLUM10G07900, OGLUM12G20000, OGLUM09G18090, OGLUM02G38710, OGLUM08G21770, OGLUM02G36240, OGLUM11G20280, OGLUM01G16900, OGLUM01G47270, OGLUM04G22550, OGLUM01G06680, OGLUM02G09090, OGLUM01G05400
